# Two-component system - Streptococcus vestibularis
KEGG pathway svb02020
Organism: Streptococcus vestibularis (Prokaryotes > Bacteria > Bacilli > Streptococcus)
Projected from a reference pathway through KEGG orthologs, so not all of it need apply to this organism.
Class: Environmental Information Processing > Signal transduction

Two-component signal transduction systems enable bacteria to sense, respond, and adapt to changes in their environment or in their intracellular state. Each two-component system consists of a sensor protein-histidine kinase (HK) and a response regulator (RR). In the prototypical two-component pathway, the sensor HK phosphorylates its own conserved His residue in response to a signal(s) in the environment. Subsequently, the phosphoryl group of HK is transferred onto a specific Asp residue on the RR. The activated RR can then effect changes in cellular physiology, often by regulating gene expression. Two-component pathways thus often enable cells to sense and respond to stimuli by inducing changes in transcription.

## Interactions and regulation (reference wiring, genes placed by orthology)
- Key: -> activation, -| inhibition, => induced expression, =| repressed expression, --- binding, -+- dissociation, ..> indirect effect, -/- lost interaction, ... state change.
- vicK -> vicR (phosphorylation)
- Bacitracin is linked to the complex of NCTC12167_01270 [braE] + lolD_1 (relation type not given)
- hk08 -> rr08 (phosphorylation)
- ciaH -| copR
- copR => copR; ciaH
- arlS -> arlR (phosphorylation)
- hk04 -> baeR (phosphorylation)
- baeR => nsuP; hk04; baeR; srtF_1; nisE; nisG
- hk09 -> rr09 (phosphorylation)
- NCTC12167_01270 [braE] -> graS
- graS -> graR (phosphorylation)
- graR => lolD_1; NCTC12167_01270 [braE]

## Genes
- pstS (NCTC12167_00970): phosphate ABC transporter substrate-binding protein [K02040]
- htrA (NCTC12167_01963): trypsin domain-containing protein [K04771; EC 3.4.21.107]
- vicK (NCTC12167_01076): sensor protein YycG [K07652; EC 2.7.13.3]
- vicR (NCTC12167_01077): transcriptional regulator [K07668]
- dnaA (NCTC12167_00001): chromosomal replication initiator protein DnaA [K02313]
- hk08 (NCTC12167_01318): histidine protein kinase [K10681; EC 2.7.13.3]
- rr08 (NCTC12167_01319): DNA-binding response regulator [K10682]
- NCTC12167_01270: antimicrobial peptide ABC transporter permease [K19084]
- lolD_1 (NCTC12167_01271): putative bacteriocin ABC transporter [K19083]
- graS (NCTC12167_01272): sensor protein [K19081; EC 2.7.13.3]
- graR (NCTC12167_01273): response regulator [K19082]
- dltA (NCTC12167_00800): D-alanine--poly(phosphoribitol) ligase, subunit 1 [K03367; EC 6.1.1.13]
- dltB (NCTC12167_00801): protein DltB [K03739]
- dltC (NCTC12167_00802): D-alanine--D-alanyl carrier protein ligase subunit 2 [K14188; EC 6.1.1.13]
- dltD (NCTC12167_00803): D-alanyl transfer protein [K03740]
- mprF (NCTC12167_01190): lysyl-tRNA synthetase [K14205; EC 2.3.2.3]
- ciaH (NCTC12167_00815): sensor protein ciaH [K14982; EC 2.7.13.3]
- copR (NCTC12167_00814): transcriptional activator protein CopR [K14983]
- vanY (NCTC12167_00146): D-alanyl-D-alanine-carboxypeptidase [K07260; EC 3.4.17.14]
- sdrD (NCTC12167_00499): surface antigen [K07260; EC 3.4.17.14]
- arlS (NCTC12167_00344): sensor histidine kinase [K18940; EC 2.7.13.3]
- arlR (NCTC12167_00343): response regulator [K18941]
- hk04 (NCTC12167_00898): sensor histidine kinase [K20487; EC 2.7.13.3]
- baeR (NCTC12167_00897): DNA-binding response regulator, OmpR family [K20488]
- nsuP (NCTC12167_00258): lantibiotic leader peptide processing serine protease [K20486; EC 3.4.21.-]
- srtF_1 (NCTC12167_00893): lantibiotic transport ATP-binding protein srtF [K20490]
- nisE (NCTC12167_00894): nisE [K20491]
- nisG (NCTC12167_00895): nisG [K20492]
- mleP (NCTC12167_01601): CCS family citrate:sodium (Na+) symporter [K11616]
- hk09 (NCTC12167_00872): histidine kinase [K07706; EC 2.7.13.3]
- rr09 (NCTC12167_00873): response regulator (homolog to BlpR Spn) [K07707]
- comX (NCTC12167_00176): transcriptional regulator [K12296]
- oxlT (NCTC12167_00494): oxalate/formate antiporter [K08177]
- NCTC12167_00012: beta-lactamase class
